Organism: Natrarchaeobaculum sulfurireducens. Proteins placed by automatic annotation (unreviewed entries).

Sub-pathway: (S)-tetrahydrodipicolinate from L-aspartate
Step 1 of 4: aspartate kinase (EC 2.7.2.4). Genes: AArcMg_0005 (A0A346PA16)
  L-aspartate + ATP = 4-phospho-L-aspartate + ADP [RHEA:23776]
Step 3 of 4: 4-hydroxy-tetrahydrodipicolinate synthase (EC 4.3.3.7). Genes: dapA (AArcMg_3091, A0A346PU83)
  L-aspartate 4-semialdehyde + pyruvate = (2S,4S)-4-hydroxy-2,3,4,5-tetrahydrodipicolinate + H2O + H(+) [RHEA:34171]
Step 4 of 4: 4-hydroxy-tetrahydrodipicolinate reductase (EC 1.17.1.8). Genes: dapB (AArcMg_3090, A0A346PU82)
  (S)-2,3,4,5-tetrahydrodipicolinate + NADP(+) + H2O = (2S,4S)-4-hydroxy-2,3,4,5-tetrahydrodipicolinate + NADPH + H(+) [RHEA:35331]
  (S)-2,3,4,5-tetrahydrodipicolinate + NAD(+) + H2O = (2S,4S)-4-hydroxy-2,3,4,5-tetrahydrodipicolinate + NADH + H(+) [RHEA:35323]

Sub-pathway: L-lysine from DL-2,6-diaminopimelate
Step 1 of 1: diaminopimelate decarboxylase (EC 4.1.1.20). Genes: lysA (AArcMg_3088, A0A346PU80)
  meso-2,6-diaminopimelate + H(+) = L-lysine + CO2 [RHEA:15101]

Sub-pathway: LL-2,6-diaminopimelate from (S)-tetrahydrodipicolinate (succinylase route)
Step 3 of 3: succinyl-diaminopimelate desuccinylase (EC 3.5.1.18). Genes: AArcMg_3567 (A0A346PVJ5)
  N-succinyl-(2S,6S)-2,6-diaminopimelate + H2O = (2S,6S)-2,6-diaminopimelate + succinate [RHEA:22608]

Pathway: L-lysine biosynthesis via DAP pathway (amino-acid biosynthesis) in Natrarchaeobaculum sulfurireducens.
